A KEGG organism pathway
Organism: Alistipes shahii (Prokaryotes > Bacteria > Bacteroidota > Alistipes)
Projected from a reference pathway through KEGG orthologs, so not all of it need apply to this organism.

Reactions:
- UDP-N-acetyl-alpha-D-glucosamine => UDP-N-acetyl-3-(1-carboxyvinyl)-D-glucosamine. Phosphoenolpyruvate + UDP-N-acetyl-alpha-D-glucosamine <=> UDP-N-acetyl-3-(1-carboxyvinyl)-D-glucosamine + Orthophosphate (R00660, EC 2.5.1.7). Catalysed by UDP-N-acetylglucosamine 1-carboxyvinyltransferase: AL1_27360.
- UDP-N-acetyl-3-(1-carboxyvinyl)-D-glucosamine => UDP-N-acetylmuramate. UDP-N-acetylmuramate + NAD+ <=> UDP-N-acetyl-3-(1-carboxyvinyl)-D-glucosamine + NADH + H+ (R03191, EC 1.3.1.98). Catalysed by UDP-N-acetylmuramate dehydrogenase: AL1_25190.
- UDP-N-acetylmuramate => UDP-N-acetylmuramoyl-L-alanine. ATP + UDP-N-acetylmuramate + L-Alanine <=> ADP + Orthophosphate + UDP-N-acetylmuramoyl-L-alanine (R03193, EC 6.3.2.8). Catalysed by UDP-N-acetylmuramate--alanine ligase: AL1_17130.
- UDP-N-acetylmuramoyl-L-alanine => UDP-N-acetylmuramoyl-L-alanyl-D-glutamate. ATP + UDP-N-acetylmuramoyl-L-alanine + D-Glutamate <=> ADP + Orthophosphate + UDP-N-acetylmuramoyl-L-alanyl-D-glutamate (R02783, EC 6.3.2.9). Catalysed by UDP-N-acetylmuramoylalanine--D-glutamate ligase: AL1_15580.
- UDP-N-acetylmuramoyl-L-alanyl-gamma-D-glutamyl-L-lysine + D-Alanyl-D-alanine => UDPMurNAc(oyl-L-Ala-D-gamma-Glu-L-Lys-D-Ala-D-Ala). ATP + UDP-N-acetylmuramoyl-L-alanyl-gamma-D-glutamyl-L-lysine + D-Alanyl-D-alanine <=> ADP + Orthophosphate + UDPMurNAc(oyl-L-Ala-D-gamma-Glu-L-Lys-D-Ala-D-Ala) (R04573, EC 6.3.2.10). Catalysed by Alr-MurF fusion protein: AL1_26280; UDP-N-acetylmuramoyl-tripeptide--D-alanyl-D-alanine ligase: AL1_30430.
- UDPMurNAc(oyl-L-Ala-D-gamma-Glu-L-Lys-D-Ala-D-Ala) + di-trans,poly-cis-Undecaprenyl phosphate => MurAc(oyl-L-Ala-D-gamma-Glu-L-Lys-D-Ala-D-Ala)-diphospho-undecaprenol. UDPMurNAc(oyl-L-Ala-D-gamma-Glu-L-Lys-D-Ala-D-Ala) + di-trans,poly-cis-Undecaprenyl phosphate <=> UMP + MurAc(oyl-L-Ala-D-gamma-Glu-L-Lys-D-Ala-D-Ala)-diphospho-undecaprenol (R05629, EC 2.7.8.13). Catalysed by phospho-N-acetylmuramoyl-pentapeptide-transferase: AL1_15590.
- MurAc(oyl-L-Ala-D-gamma-Glu-L-Lys-D-Ala-D-Ala)-diphospho-undecaprenol => Undecaprenyl-diphospho-N-acetylmuramoyl-(N-acetylglucosamine)-L-alanyl-gamma-D-glutamyl-L-lysyl-D-alanyl-D-alanine. MurAc(oyl-L-Ala-D-gamma-Glu-L-Lys-D-Ala-D-Ala)-diphospho-undecaprenol + UDP-N-acetyl-alpha-D-glucosamine <=> Undecaprenyl-diphospho-N-acetylmuramoyl-(N-acetylglucosamine)-L-alanyl-gamma-D-glutamyl-L-lysyl-D-alanyl-D-alanine + UDP (R05662, EC 2.4.1.227). Catalysed by UDP-N-acetylglucosamine--N-acetylmuramyl-(pentapeptide) pyrophosphoryl-undecaprenol N-acetylglucosamine transferase: AL1_17120.
- UDP-N-acetylmuramoyl-L-alanyl-D-glutamate => UDP-N-acetylmuramoyl-L-alanyl-gamma-D-glutamyl-meso-2,6-diaminopimelate. ATP + UDP-N-acetylmuramoyl-L-alanyl-D-glutamate + meso-2,6-Diaminoheptanedioate <=> ADP + Orthophosphate + UDP-N-acetylmuramoyl-L-alanyl-gamma-D-glutamyl-meso-2,6-diaminopimelate (R02788, EC 6.3.2.13). Catalysed by UDP-N-acetylmuramoyl-L-alanyl-D-glutamate--2,6-diaminopimelate ligase: AL1_15600.
- UDP-N-acetylmuramoyl-L-alanyl-gamma-D-glutamyl-meso-2,6-diaminopimelate + D-Alanyl-D-alanine => UDP-N-acetylmuramoyl-L-alanyl-D-glutamyl-6-carboxy-L-lysyl-D-alanyl-D-alanine. ATP + UDP-N-acetylmuramoyl-L-alanyl-gamma-D-glutamyl-meso-2,6-diaminopimelate + D-Alanyl-D-alanine <=> ADP + Orthophosphate + UDP-N-acetylmuramoyl-L-alanyl-D-glutamyl-6-carboxy-L-lysyl-D-alanyl-D-alanine (R04617, EC 6.3.2.10). Catalysed by Alr-MurF fusion protein: AL1_26280; UDP-N-acetylmuramoyl-tripeptide--D-alanyl-D-alanine ligase: AL1_30430.
- UDP-N-acetylmuramoyl-L-alanyl-D-glutamyl-6-carboxy-L-lysyl-D-alanyl-D-alanine + di-trans,poly-cis-Undecaprenyl phosphate => Undecaprenyl-diphospho-N-acetylmuramoyl-L-alanyl-D-glutamyl-meso-2,6-diaminopimeloyl-D-alanyl-D-alanine. UDP-N-acetylmuramoyl-L-alanyl-D-glutamyl-6-carboxy-L-lysyl-D-alanyl-D-alanine + di-trans,poly-cis-Undecaprenyl phosphate <=> UMP + Undecaprenyl-diphospho-N-acetylmuramoyl-L-alanyl-D-glutamyl-meso-2,6-diaminopimeloyl-D-alanyl-D-alanine (R05630, EC 2.7.8.13). Catalysed by phospho-N-acetylmuramoyl-pentapeptide-transferase: AL1_15590.
- Undecaprenyl-diphospho-N-acetylmuramoyl-L-alanyl-D-glutamyl-meso-2,6-diaminopimeloyl-D-alanyl-D-alanine => Undecaprenyl-diphospho-N-acetylmuramoyl-(N-acetylglucosamine)-L-alanyl-D-glutamyl-meso-2,6-diaminopimeloyl-D-alanyl-D-alanine. Undecaprenyl-diphospho-N-acetylmuramoyl-L-alanyl-D-glutamyl-meso-2,6-diaminopimeloyl-D-alanyl-D-alanine + UDP-N-acetyl-alpha-D-glucosamine <=> Undecaprenyl-diphospho-N-acetylmuramoyl-(N-acetylglucosamine)-L-alanyl-D-glutamyl-meso-2,6-diaminopimeloyl-D-alanyl-D-alanine + UDP (R05032, EC 2.4.1.227). Catalysed by UDP-N-acetylglucosamine--N-acetylmuramyl-(pentapeptide) pyrophosphoryl-undecaprenol N-acetylglucosamine transferase: AL1_17120.
- UDP-N-acetyl-3-(1-carboxyvinyl)-D-glucosamine => UDP-N-acetylmuramate. UDP-N-acetylmuramate + NADP+ <=> UDP-N-acetyl-3-(1-carboxyvinyl)-D-glucosamine + NADPH + H+ (R03192, EC 1.3.1.98). Catalysed by UDP-N-acetylmuramate dehydrogenase: AL1_25190.
- trans,trans-Farnesyl diphosphate => di-trans,poly-cis-Undecaprenyl diphosphate. trans,trans-Farnesyl diphosphate + 8 Isopentenyl diphosphate <=> di-trans,poly-cis-Undecaprenyl diphosphate + 8 Diphosphate (R06447, EC 2.5.1.31). Catalysed by undecaprenyl diphosphate synthase: AL1_21880.
- di-trans,poly-cis-Undecaprenyl diphosphate => di-trans,poly-cis-Undecaprenyl phosphate. di-trans,poly-cis-Undecaprenyl diphosphate + H2O <=> di-trans,poly-cis-Undecaprenyl phosphate + Orthophosphate (R05627, EC 3.6.1.27). Catalysed by undecaprenyl-diphosphatase: AL1_17300; undecaprenyl-diphosphatase: AL1_18140.

Other genes on the map:
- AL1_23260: Membrane carboxypeptidase/penicillin-binding protein [K05366; EC 2.4.99.28, 3.4.16.4]
- AL1_00130: penicillin-binding protein 1C [K05367; EC 2.4.99.28]
- AL1_21730: rod shape-determining protein RodA [K05837; EC 2.4.99.28]
- AL1_21720: Cell division protein FtsI/penicillin-binding protein 2 [K05515; EC 3.4.16.4]
- AL1_15610: Cell division protein FtsI/penicillin-binding protein 2 [K03587; EC 3.4.16.4]

Name of this pathway: Peptidoglycan biosynthesis - Alistipes shahii
KEGG pathway ash00550
Class: Metabolism > Glycan biosynthesis and metabolism
